Chorismate biosynthesis in Massiliimalia timonensis

Class: Metabolic intermediate biosynthesis. Proteins placed by automatic annotation (unreviewed entries).

Sub-pathway: chorismate from D-erythrose 4-phosphate and phosphoenolpyruvate
Step 3 of 7: 3-dehydroquinate dehydratase (EC 4.2.1.10). Genes: aroQ (H8702_03150, A0A8J6TR23), aroD (H8702_02860, A0A8J6TTR7)
  3-dehydroquinate = 3-dehydroshikimate + H2O [RHEA:21096]
Step 4 of 7: shikimate dehydrogenase (NADP(+)) (EC 1.1.1.25); quinate/shikimate dehydrogenase [NAD(P)(+)] (EC 1.1.1.282); quinate/shikimate dehydrogenase (NAD(+)) (EC 1.1.1.24). Genes: aroE (H8702_08510, A0A8J6TQG6)
  shikimate + NADP(+) = 3-dehydroshikimate + NADPH + H(+) [RHEA:17737]
  shikimate + NAD(+) = 3-dehydroshikimate + NADH + H(+) [RHEA:17741]
  L-quinate + NAD(+) = 3-dehydroquinate + NADH + H(+) [RHEA:22364]
Step 5 of 7: shikimate kinase (EC 2.7.1.71). Genes: aroK (H8702_05810, A0A8J6P3U0)
  shikimate + ATP = 3-phosphoshikimate + ADP + H(+) [RHEA:13121]
Step 6 of 7: 3-phosphoshikimate 1-carboxyvinyltransferase (EC 2.5.1.19); 3-dehydroquinate synthase (EC 4.2.3.4). Genes: aroA (H8702_01630, A0A8J6TYG6)
  3-phosphoshikimate + phosphoenolpyruvate = 5-O-(1-carboxyvinyl)-3-phosphoshikimate + phosphate [RHEA:21256]
  7-phospho-2-dehydro-3-deoxy-D-arabino-heptonate = 3-dehydroquinate + phosphate [RHEA:21968]
Step 7 of 7: chorismate synthase (EC 4.2.3.5). Genes: aroC (H8702_01625, A0A8J6TQW3)
  5-O-(1-carboxyvinyl)-3-phosphoshikimate = chorismate + phosphate [RHEA:21020]
